MapMan bin: Solute transport > carrier-mediated transport > BART superfamily > AEC family > auxin transporter (PILS)
Species: Vaccinium macrocarpon
Database: MapMan bin assignment (PLAZA 5.0)
Identifier: 24.2.5.2.2
Parent bin: Solute transport > carrier-mediated transport > BART superfamily > AEC family

Genes assigned to this bin (7):
vmacro08957, vmacro18468, vmacro20402, vmacro17797, vmacro20403, vmacro20399, vmacro21747
